FAD biosynthesis in Vulpes vulpes

Class: Cofactor biosynthesis. Proteins placed by automatic annotation (unreviewed entries).

Sub-pathway: FAD from FMN
Step 1 of 1: FAD synthase (EC 2.7.7.2). Genes: FLAD1 (A0A3Q7SCX8)
  FMN + ATP + H(+) = FAD + diphosphate [RHEA:17237]
